Pathway: Ubiquinone and other terpenoid-quinone biosynthesis - Sulfurospirillum barnesii
KEGG pathway sba00130
Organism: Sulfurospirillum barnesii (Prokaryotes > Bacteria > Campylobacterota > Sulfurospirillum)
Derived from the reference map by orthology, which does not show that the pathway is active here.
Class: Metabolism > Metabolism of cofactors and vitamins

Ubiquinone (UQ), also called coenzyme Q, and plastoquinone (PQ) are electron carriers in oxidative phosphorylation and photosynthesis, respectively. The quinoid nucleus of ubiquinone is derived from the shikimate pathway; 4-hydroxybenzoate is directly formed from chorismate in bacteria, while it can be formed from either chorismate or tyrosine in yeast. The following biosynthesis of terpenoid moiety involves reactions of prenylation, decarboxylation, and three hydroxylations alternating with three methylations. The order of these reactions are somewhat different between bacteria and yeast. Phylloquinone (vitamin K1), menaquinone (vitamin K2), and tocopherol (vitamin E) are fat-soluble vitamins. Phylloquinone is a compound present in all photosynthetic plants serving as a cofactor for photosystem I-mediated electron transport. Menaquinone is an obligatory component of the electron-transfer pathway in bacteria.

Menaquinone biosynthesis, modified futalosine pathway (module M00931, complete in this genome)
1) Chorismate => 3-[(1-Carboxyvinyl)oxy]benzoate. Chorismate <=> 3-[(1-Carboxyvinyl)oxy]benzoate + H2O (R10666, EC 4.2.1.151). Catalysed by chorismate dehydratase: Sulba_0503.
2) 3-[(1-Carboxyvinyl)oxy]benzoate => 6-Amino-6-deoxyfutalosine. S-Adenosyl-L-methionine + 3-[(1-Carboxyvinyl)oxy]benzoate + H2O <=> 6-Amino-6-deoxyfutalosine + L-Methionine + HCO3- (R10667, EC 2.5.1.120). Catalysed by aminodeoxyfutalosine synthase: Sulba_1761.
3) 6-Amino-6-deoxyfutalosine => Dehypoxanthine futalosine. 6-Amino-6-deoxyfutalosine + H2O <=> Dehypoxanthine futalosine + Adenine (R10668, EC 3.2.2.30). Catalysed by adenosylhomocysteine/aminodeoxyfutalosine nucleosidase: Sulba_0582.
4) Dehypoxanthine futalosine => Cyclic dehypoxanthine futalosine. Dehypoxanthine futalosine + S-Adenosyl-L-methionine <=> Cyclic dehypoxanthine futalosine + 5'-Deoxyadenosine + L-Methionine (R08588, EC 1.21.98.1). Catalysed by cyclic dehypoxanthinyl futalosine synthase: Sulba_0907.
5) Cyclic dehypoxanthine futalosine => 1,4-Dihydroxy-6-naphthoate. Cyclic dehypoxanthine futalosine <=> 1,4-Dihydroxy-6-naphthoate + Glycerone (R08589, EC 4.1.99.29). Catalysed by 5,8-dihydroxy-2-naphthoate synthase: Sulba_2475.

Further reactions
4-Hydroxybenzoate + all-trans-Polyprenyl diphosphate => 4-Hydroxy-3-polyprenylbenzoate. all-trans-Polyprenyl diphosphate + 4-Hydroxybenzoate <=> 4-Hydroxy-3-polyprenylbenzoate + Diphosphate (R05000, EC 2.5.1.39). Catalysed by 4-hydroxybenzoate polyprenyltransferase: Sulba_0172.
2-Methoxy-6-all-trans-polyprenyl-1,4-benzoquinol => 5-Methoxy-2-methyl-3-(all-trans-polyprenyl)benzene-1,4-diol. S-Adenosyl-L-methionine + 2-Methoxy-6-all-trans-polyprenyl-1,4-benzoquinol <=> S-Adenosyl-L-homocysteine + 5-Methoxy-2-methyl-3-(all-trans-polyprenyl)benzene-1,4-diol (R09737, EC 2.1.1.201). Catalysed by demethylmenaquinone methyltransferase / 2-methoxy-6-polyprenyl-1,4-benzoquinol methylase: Sulba_0295.
Demethylmenaquinol => Menaquinol. Demethylmenaquinol + S-Adenosyl-L-methionine <=> Menaquinol + S-Adenosyl-L-homocysteine (R09736, EC 2.1.1.163). Catalysed by demethylmenaquinone methyltransferase / 2-methoxy-6-polyprenyl-1,4-benzoquinol methylase: Sulba_0295.
4-Hydroxy-3-polyprenylbenzoate => 2-Polyprenylphenol. 2-Polyprenylphenol + CO2 <=> 4-Hydroxy-3-polyprenylbenzoate (R04985, EC 4.1.1.98). Catalysed by 4-hydroxy-3-polyprenylbenzoate decarboxylase: Sulba_1382; flavin prenyltransferase: Sulba_1319.
6-Amino-6-deoxyfutalosine => Futalosine. 6-Amino-6-deoxyfutalosine + H2O <=> Futalosine + Ammonia (R10695, EC 3.5.4.40). Catalysed by aminodeoxyfutalosine deaminase: Sulba_0309.
2-Polyprenyl-6-methoxy-1,4-benzoquinone + S-Adenosyl-L-methionine <=> 2-Polyprenyl-3-methyl-6-methoxy-1,4-benzoquinone + S-Adenosyl-L-homocysteine (R08774). Catalysed by demethylmenaquinone methyltransferase / 2-methoxy-6-polyprenyl-1,4-benzoquinol methylase: Sulba_0295.

Modules complete in this genome
Menaquinone biosynthesis, modified futalosine pathway (M00931)
